One subsystem of AGORA2 Escherichia coli 536A, a genome-scale metabolic model of Escherichia coli 536A, version 2.01: 30 reactions and 22 genes.

reaction | equation | compartment | EC | gene rule | PMID
3-deoxy-D-manno-octulosonic-acid 8-phosphate synthease, reversible | D-Arabinose 5-phosphate + Water + Phosphoenolpyruvate <=> 3-Deoxy-D-manno-octulosonate 8-phosphate + hydrogenphosphate | cytosol | 2.5.1.55 | Escherichia_coli_536A__.RAST.CDS.887 | -
3-deoxy-manno-octulosonate-8-phosphatase | Water + 3-Deoxy-D-manno-octulosonate 8-phosphate => 3-Deoxy-D-manno-2-octulosonate + hydrogenphosphate | cytosol | 3.1.3.45 | Escherichia_coli_536A__.RAST.CDS.1362 | -
3-deoxy-manno-octulosonate cytidylyltransferase | CTP + 3-Deoxy-D-manno-2-octulosonate => CMP-3-deoxy-D-manno-octulosonate + Diphosphate | cytosol | 2.7.7.38 | Escherichia_coli_536A__.RAST.CDS.404 or Escherichia_coli_536A__.RAST.CDS.4182 | -
3-deoxy-D-manno-octulosonic acid transferase | CMP-3-deoxy-D-manno-octulosonate + KDO-lipid IV(A) <=> CMP + proton + KDO(2)-lipid IV(A) | cytosol | 2.4.99.13 | - | -
Endotoxin Synthesis (lauroyl transferase) | Dodecanoyl-ACP (n-C12:0ACP) + KDO(2)-lipid IV(A) => acyl carrier protein + KDO(2)-lipid IV(A) with laurate | cytosol | 2.3.1.- | Escherichia_coli_536A__.RAST.CDS.4021 or Escherichia_coli_536A__.RAST.CDS.4143 or Escherichia_coli_536A__.RAST.CDS.2288 | -
Endotoxin Synthesis (myristoyl transferase) | KDO(2)-lipid IV(A) with laurate + Myristoyl-ACP (n-C14:0ACP) => acyl carrier protein + KDO(2)-lipid (A) | cytosol | 2.3.1.- | - | -
heptosyltransferase I (LPS core synthesis) | ADP-L-glycero-D-manno-heptose + KDO(2)-lipid (A) => ADP + proton + heptosyl-kdo2-lipidA | cytosol | 2.4.1.- | Escherichia_coli_536A__.RAST.CDS.5073 | -
heptosyltransferase II (LPS core synthesis) | ADP-L-glycero-D-manno-heptose + heptosyl-kdo2-lipidA => ADP + proton + heptosyl-heptosyl-kdo2-lipidA | cytosol | 2.4.1.- | Escherichia_coli_536A__.RAST.CDS.5074 | -
LPS heptose kinase I (LPS core synthesis) | ATP + heptosyl-heptosyl-kdo2-lipidA => ADP + proton + phospho-heptosyl-heptosyl-kdo2-lipidA | cytosol | 2.7.1.166 | Escherichia_coli_536A__.RAST.CDS.5067 | -
heptosyltransferase III (LPS core synthesis) | ADP-L-glycero-D-manno-heptose + phospho-heptosyl-heptosyl-kdo2-lipidA => ADP + proton + heptosyl-phospho-heptosyl-heptosyl-kdo2-lipidA | cytosol | 2.4.1.- | Escherichia_coli_536A__.RAST.CDS.5065 | -
LPS heptose kinase II (LPS core synthesis) | ATP + heptosyl-phospho-heptosyl-heptosyl-kdo2-lipidA => ADP + proton + phospho-heptosyl-phospho-heptosyl-heptosyl-kdo2-lipidA | cytosol | 2.7.1.167 | Escherichia_coli_536A__.RAST.CDS.5069 | -
3-deoxy-D-manno-octulosonic acid transferase III (LPS core biosynthesis) | CMP-3-deoxy-D-manno-octulosonate + phospho-heptosyl-phospho-heptosyl-heptosyl-kdo2-lipidA => CMP + proton + kdo-phospho-heptosyl-phospho-heptosyl-heptosyl-kdo2-lipidA | cytosol | 2.4.99.12 | - | -
rhamnosyltransferase I (LPS core biosynthesis) | dTDP-L-rhamnose + kdo-phospho-heptosyl-phospho-heptosyl-heptosyl-kdo2-lipidA => dTDP + proton + inner core oligosaccharide lipid A (E coli) | cytosol | 2.4.1.- | - | -
glucosyltransferase I (LPS core synthesis) | inner core oligosaccharide lipid A (E coli) + UDPglucose => glucosyl-inner core oligosaccharide lipid A + proton + UDP | cytosol | 2.4.1.- | Escherichia_coli_536A__.RAST.CDS.5066 | -
galactosyltransferase I (LPS core synthesis) | glucosyl-inner core oligosaccharide lipid A + UDPglucose => galactosyl-glucosyl-inner core oligosaccharide lipid A + proton + UDP | cytosol | 2.4.1.- | - | -
glucosyltransferase II (LPS core synthesis) | galactosyl-glucosyl-inner core oligosaccharide lipid A + UDPglucose => glucosyl-galactosyl-glucosyl-inner core oligosaccharide lipid A + proton + UDP | cytosol | 2.4.1.- | Escherichia_coli_536A__.RAST.CDS.5068 | -
glucosyltransferase III (LPS core synthesis) | glucosyl-galactosyl-glucosyl-inner core oligosaccharide lipid A + UDPglucose => glucosyl-glucosyl-galactosyl-glucosyl-inner core oligosaccharide lipid A + proton + UDP | cytosol | 2.4.1.- | - | -
heptosyltransferase IV (LPS core synthesis) | ADP-L-glycero-D-manno-heptose + glucosyl-glucosyl-galactosyl-glucosyl-inner core oligosaccharide lipid A => ADP + core oligosaccharide lipid A + proton | cytosol | 2.4.1.56 | Escherichia_coli_536A__.RAST.CDS.5071 | -
3-deoxy-D-manno-octulosonic acid transferase | CMP-3-deoxy-D-manno-octulosonate + 2,3,23-Tetrakis(beta-hydroxymyristoyl)-D-glucosaminyl-1,6-beta-D-glucosamine 1,4-bisphosphate => CMP + proton + KDO-lipid IV(A) | cytosol | 2.4.99.12 | - | -
sedoheptulose 7-phosphate isomerase (reversible) | Sedoheptulose 7-phosphate <=> D-Glycero-D-manno-heptose 7-phosphate | cytosol | 5.3.1.- | - | -
D-glycero-D-manno-heptose 7-phosphate kinase | ATP + D-Glycero-D-manno-heptose 7-phosphate => ADP + D-Glycero-D-manno-heptose 1,7-bisphosphate + proton | cytosol | 2.7.1.167, 2.7.7.70 | - | -
D-glycero-D-manno-heptose 1,7-bisphosphate phosphatase | D-Glycero-D-manno-heptose 1,7-bisphosphate + Water => D-Glycero-D-manno-heptose 1-phosphate + hydrogenphosphate | cytosol | 3.1.3.82, 3.1.3.83 | Escherichia_coli_536A__.RAST.CDS.482 | -
D-glycero-D-manno-hepose 1-phosphate adenyltransferase | ATP + D-Glycero-D-manno-heptose 1-phosphate + proton => ADP-D-glycero-D-manno-heptose + Diphosphate | cytosol | 2.7.1.167, 2.7.7.70 | - | -
ADP-D-glycero-D-manno-heptose epimerase | ADP-D-glycero-D-manno-heptose => ADP-L-glycero-D-manno-heptose | cytosol | 5.1.3.20 | Escherichia_coli_536A__.RAST.CDS.5075 | -
dTDP-4-dehydrorhamnose reductase, reversible | dTDP-4-dehydro-6-deoxy-L-mannose(2-) + proton + Nicotinamide adenine dinucleotide phosphate - reduced <=> dTDP-L-rhamnose + Nicotinamide adenine dinucleotide phosphate | cytosol | 1.1.1.133 | - | -
UDP-3-O-acetylglucosamine deacetylase | Water + UDP-3-O-(3-hydroxytetradecanoyl)-N-acetylglucosamine => Acetate + UDP-3-O-(3-hydroxytetradecanoyl)-D-glucosamine | cytosol | 3.5.1.108 | Escherichia_coli_536A__.RAST.CDS.587 | -
UDP-3-O-(3-hydroxymyristoyl)glucosamine acyltransferase | (R)-3-Hydroxytetradecanoyl-[acyl-carrier protein] + UDP-3-O-(3-hydroxytetradecanoyl)-D-glucosamine => acyl carrier protein + proton + UDP-2,3-bis(3-hydroxytetradecanoyl)glucosamine | cytosol | 2.3.1.191 | Escherichia_coli_536A__.RAST.CDS.504 | -
Lipid A disaccaride synthase | 2,3-Bis(3-hydroxytetradecanoyl)-beta-D-glucosaminyl 1-phosphate + UDP-2,3-bis(3-hydroxytetradecanoyl)glucosamine => proton + Lipid A Disaccharide + UDP | cytosol | 2.4.1.182 | Escherichia_coli_536A__.RAST.CDS.501 | -
Tetraacyldisaccharide 4kinase | ATP + Lipid A Disaccharide => ADP + proton + 2,3,23-Tetrakis(beta-hydroxymyristoyl)-D-glucosaminyl-1,6-beta-D-glucosamine 1,4-bisphosphate | cytosol | 2.7.1.130 | Escherichia_coli_536A__.RAST.CDS.4185 | -
UDP-sugar hydrolase | Water + UDP-2,3-bis(3-hydroxytetradecanoyl)glucosamine => 2 proton + 2,3-Bis(3-hydroxytetradecanoyl)-beta-D-glucosaminyl 1-phosphate + UMP | cytosol | 3.6.1.45 | Escherichia_coli_536A__.RAST.CDS.3051 | -

Genes: Escherichia_coli_536A__.RAST.CDS.5075, Escherichia_coli_536A__.RAST.CDS.4021, Escherichia_coli_536A__.RAST.CDS.4143, Escherichia_coli_536A__.RAST.CDS.2288, Escherichia_coli_536A__.RAST.CDS.5066, Escherichia_coli_536A__.RAST.CDS.5068, Escherichia_coli_536A__.RAST.CDS.482, Escherichia_coli_536A__.RAST.CDS.5067, Escherichia_coli_536A__.RAST.CDS.5069, Escherichia_coli_536A__.RAST.CDS.5073, Escherichia_coli_536A__.RAST.CDS.5074, Escherichia_coli_536A__.RAST.CDS.5065, Escherichia_coli_536A__.RAST.CDS.5071, Escherichia_coli_536A__.RAST.CDS.404, Escherichia_coli_536A__.RAST.CDS.4182, Escherichia_coli_536A__.RAST.CDS.1362, Escherichia_coli_536A__.RAST.CDS.887, Escherichia_coli_536A__.RAST.CDS.501, Escherichia_coli_536A__.RAST.CDS.4185, Escherichia_coli_536A__.RAST.CDS.504, Escherichia_coli_536A__.RAST.CDS.587, Escherichia_coli_536A__.RAST.CDS.3051

Subsystem: Lipopolysaccharide biosynthesis